Organism: Providencia stuartii. Proteins placed by automatic annotation (unreviewed entries).

Sub-pathway: menaquinol from 1,4-dihydroxy-2-naphthoate
Step 1 of 2: 1,4-dihydroxy-2-naphthoate polyprenyltransferase (EC 2.5.1.74). Genes: menA (A3Q29_18000, A0A1S1HSI7)
  an all-trans-polyprenyl diphosphate + 1,4-dihydroxy-2-naphthoate + H(+) = a 2-demethylmenaquinol + CO2 + diphosphate [RHEA:26478]
Step 2 of 2: demethylmenaquinone methyltransferase (EC 2.1.1.163); 2-methoxy-6-polyprenyl-1,4-benzoquinol methylase (EC 2.1.1.201). Genes: ubiE (A3Q29_18540, A0A1S1HPG9)
  a 2-demethylmenaquinol + S-adenosyl-L-methionine = a menaquinol + S-adenosyl-L-homocysteine + H(+) [RHEA:42640]
  a 2-methoxy-6-(all-trans-polyprenyl)benzene-1,4-diol + S-adenosyl-L-methionine = a 5-methoxy-2-methyl-3-(all-trans-polyprenyl)benzene-1,4-diol + S-adenosyl-L-homocysteine + H(+) [RHEA:28286]

Not placed at a step:
Member: o-succinylbenzoate synthase (EC 4.2.1.113). Genes: menC (A3Q29_07600, A0A1S1HLW1)
  (1R,6R)-6-hydroxy-2-succinyl-cyclohexa-2,4-diene-1-carboxylate = 2-succinylbenzoate + H2O [RHEA:10196]
Member: 2-succinyl-5-enolpyruvyl-6-hydroxy-3-cyclohexene-1-carboxylic-acid synthase (EC 2.2.1.9). Genes: menD (A3Q29_07585, A0A1S1HN75)
  isochorismate + 2-oxoglutarate + H(+) = 5-enolpyruvoyl-6-hydroxy-2-succinyl-cyclohex-3-ene-1-carboxylate + CO2 [RHEA:25593]
Member: 2-succinyl-6-hydroxy-2,4-cyclohexadiene-1-carboxylate synthase (EC 4.2.99.20). Genes: menH (A3Q29_07590, A0A1S1HPQ0)
  5-enolpyruvoyl-6-hydroxy-2-succinyl-cyclohex-3-ene-1-carboxylate = (1R,6R)-6-hydroxy-2-succinyl-cyclohexa-2,4-diene-1-carboxylate + pyruvate [RHEA:25597]
Member: 1,4-dihydroxy-2-naphthoyl-CoA hydrolase (EC 3.1.2.28). Genes: menI (A3Q29_10030, A0A1S1HKQ5)
  1,4-dihydroxy-2-naphthoyl-CoA + H2O = 1,4-dihydroxy-2-naphthoate + CoA + H(+) [RHEA:26309]

Pathway: menaquinone biosynthesis (quinol/quinone metabolism) in Providencia stuartii.
